Organism: Triticum turgidum
Source: MapMan bin assignment (PLAZA 5.0)

Genes assigned to this bin (4):
TRITD2Av1G288960, TRITD2Bv1G257920, TRITD7Bv1G131710, TRITD7Av1G174880

MapMan bin: Solute transport > carrier-mediated transport > choline transporter (CHER/CTL1)
Identifier: 24.2.25
Parent bin: Solute transport > carrier-mediated transport
